# Phytohormone action > gibberellin > biosynthesis > ent-copalyl diphosphate synthase

Organism: Elaeis guineensis
Source: MapMan bin assignment (PLAZA 5.0)

Genes assigned to this bin (1):
- p5.00_sc00163_p0001

Identifier: 11.6.1.1
Parent bin: Phytohormone action > gibberellin > biosynthesis
